Glycerol degradation via glycerol kinase pathway in Halomonas urmiana

Class: Polyol metabolism. Proteins placed by automatic annotation (unreviewed entries).

Sub-pathway: sn-glycerol 3-phosphate from glycerol
Step 1 of 1: glycerol kinase (EC 2.7.1.30). Genes: glpK (FEI13_16640, A0A5R8M9K6)
  glycerol + ATP = sn-glycerol 3-phosphate + ADP + H(+) [RHEA:21644]
